Aliarcobacter lanthieri LMG 28516

Carbohydrate-active enzymes of this genome, by CAZy family (locus or protein name [GenBank protein]).
Taxonomy ID: 1355374
Lineage: cellular organisms; Bacteria; Pseudomonadati; Campylobacterota; Epsilonproteobacteria; Campylobacterales; Arcobacteraceae; Aliarcobacter
Glycoside Hydrolases (GH) in 6 proteins; GlycosylTransferases (GT) in 23 proteins; Carbohydrate Esterases (CE) in 1 proteins; Carbohydrate-Binding Modules (CBM) in 1 proteins

GH3 (1): ALANTH_0995 [QKF59107.1]
GH17 (1): ALANTH_1446 [QKF59552.1]
GH17+GT2 (1): ALANTH_0891 [QKF59006.1]
GH23 (1): ALANTH_1315 (SlT) [QKF59422.1]
GH23+CBM50 (1): ALANTH_1511 [QKF59616.1]
GH102 (1): ALANTH_2089 [QKF60156.1]
GT2 (7): ALANTH_2120 [QKF60187.1]; ALANTH_1753 [QKF59847.1]; ALANTH_1761 [QKF59854.1]; ALANTH_2124 [QKF60191.1]; ALANTH_1764 [QKF59857.1]; ALANTH_2121 [QKF60188.1]; ALANTH_1762 [QKF59855.1]
GT4 (3): ALANTH_0856 [QKF58971.1]; ALANTH_1742 (fragment) [QKF59836.1]; ALANTH_1755 [QKF59849.1]
GT9 (3): ALANTH_1772 (WaaC) [QKF59865.1]; ALANTH_1750 (WaaF) [QKF59844.1]; ALANTH_1752 [QKF59846.1]
GT19 (1): ALANTH_2156 (LpxB) [QKF60223.1]
GT28 (1): ALANTH_1836 (MurG) [QKF59917.1]
GT30 (1): ALANTH_1901 (KdtA) [QKF59977.1]
GT51 (1): ALANTH_1829 (PbpA) [QKF59910.1]
GT56 (1): ALANTH_2109 (fragment) [QKF60176.1]
GT119 (2): ALANTH_1402 (RodA) [QKF59509.1]; ALANTH_1837 (FtsW) [QKF59918.1]
GT121 (1): ALANTH_1763 [QKF59856.1]
GTnc (1): ALANTH_2130 (PseG) [QKF60197.1]
CE11 (1): ALANTH_1999 (LpxC) (fragment) [QKF60070.1]